Organism: Pseudomonas wadenswilerensis. Proteins placed by automatic annotation (unreviewed entries).

Sub-pathway: L-tryptophan from chorismate
Step 1 of 5: anthranilate synthase (EC 4.1.3.27). Genes: trpE (CCOS864_00623, A0A380STZ8)
  chorismate + L-glutamine = anthranilate + pyruvate + L-glutamate + H(+) [RHEA:21732]
Step 2 of 5: anthranilate phosphoribosyltransferase (EC 2.4.2.18). Genes: trpD (CCOS864_00626, A0A380SVA1)
  N-(5-phospho-beta-D-ribosyl)anthranilate + diphosphate = 5-phospho-alpha-D-ribose 1-diphosphate + anthranilate [RHEA:11768]
Step 3 of 5: phosphoribosylanthranilate isomerase (EC 5.3.1.24). Genes: trpF (CCOS864_01758, A0A380SWE9)
  N-(5-phospho-beta-D-ribosyl)anthranilate = 1-(2-carboxyphenylamino)-1-deoxy-D-ribulose 5-phosphate [RHEA:21540]
Step 4 of 5: indole-3-glycerol-phosphate synthase (EC 4.1.1.48). Genes: trpC (CCOS864_00627, A0A380STA1)
  1-(2-carboxyphenylamino)-1-deoxy-D-ribulose 5-phosphate + H(+) = (1S,2R)-1-C-(indol-3-yl)glycerol 3-phosphate + CO2 + H2O [RHEA:23476]
Step 5 of 5: tryptophan synthase (EC 4.2.1.20). Genes: trpA (CCOS864_00081, A0A380SRQ4), trpB (CCOS864_00080, A0A380STU0)
  (1S,2R)-1-C-(indol-3-yl)glycerol 3-phosphate + L-serine = D-glyceraldehyde 3-phosphate + L-tryptophan + H2O [RHEA:10532]

Pathway: L-tryptophan biosynthesis (amino-acid biosynthesis) in Pseudomonas wadenswilerensis.
